Organism: Striga asiatica. Proteins placed by automatic annotation (unreviewed entries).

Sub-pathway: D-glyceraldehyde 3-phosphate and glycerone phosphate from D-glucose
Step 1 of 4: hexokinase (EC 2.7.1.1). Genes: STAS_28767 (A0A5A7R132)
  a D-hexose + ATP = a D-hexose 6-phosphate + ADP + H(+) [RHEA:22740]
  D-fructose + ATP = D-fructose 6-phosphate + ADP + H(+) [RHEA:16125]
Step 2 of 4: glucose-6-phosphate isomerase (EC 5.3.1.9). Genes: pgi (STAS_16915, A0A5A7Q4X1), pgi (STAS_24914, A0A5A7QR13), pgi (STAS_26884, A0A5A7QWL4)
  alpha-D-glucose 6-phosphate = beta-D-fructose 6-phosphate [RHEA:11816]
Step 3 of 4: diphosphate--fructose-6-phosphate 1-phosphotransferase (EC 2.7.1.90). Genes: PFP-BETA (STAS_21842, A0A5A7QKB4), STAS_30390 (A0A5A7R659), STAS_35023 (A0A5A7RJ69)
  beta-D-fructose 6-phosphate + diphosphate = beta-D-fructose 1,6-bisphosphate + phosphate + H(+) [RHEA:13613]
Step 3 of 4: 6-phosphofructokinase (EC 2.7.1.11). Genes: PFK (STAS_08175, A0A5A7PHE7), STAS_08604 (A0A5A7PIT4), PFK (STAS_10719, A0A5A7PPB9), PFK (STAS_16963, A0A5A7Q4Y4), PFK (STAS_27033, A0A5A7QWX4), PFK (STAS_28148, A0A5A7QZG4), PFK (STAS_30287, A0A5A7R5X7)
  beta-D-fructose 6-phosphate + ATP = beta-D-fructose 1,6-bisphosphate + ADP + H(+) [RHEA:16109]
Step 4 of 4: fructose-bisphosphate aldolase (EC 4.1.2.13). Genes: STAS_09855 (A0A5A7PM07), STAS_19076 (A0A5A7QAU3), STAS_19071 (A0A5A7QBD1), STAS_22334 (A0A5A7QJS1), STAS_25999 (A0A5A7QU14), STAS_30190 (A0A5A7R4M6), STAS_31831 (A0A5A7R955)
  beta-D-fructose 1,6-bisphosphate = D-glyceraldehyde 3-phosphate + dihydroxyacetone phosphate [RHEA:14729]

Sub-pathway: pyruvate from D-glyceraldehyde 3-phosphate
Step 3 of 5: phosphoglycerate mutase (2,3-diphosphoglycerate-dependent) (EC 5.4.2.11); phosphoglycerate mutase (2,3-diphosphoglycerate-independent) (EC 5.4.2.12). Genes: STAS_07563 (A0A5A7PH07), STAS_09714 (A0A5A7PLS7), STAS_09734 (A0A5A7PMQ2)
  (2R)-2-phosphoglycerate = (2R)-3-phosphoglycerate [RHEA:15901]
Step 5 of 5: pyruvate kinase (EC 2.7.1.40). Genes: STAS_00467 (A0A5A7NWM4), STAS_00772 (A0A5A7NXK3), STAS_04756 (A0A5A7P8E2), STAS_11704 (A0A5A7PS01), STAS_16734 (A0A5A7Q574), STAS_17922 (A0A5A7Q7I9), STAS_18327 (A0A5A7QB29), STAS_20298 (A0A5A7QDW4), STAS_27067 (A0A5A7QXQ2), STAS_26709 (A0A5A7QYJ2), STAS_26357 (A0A5A7QYT3), STAS_28036 (A0A5A7R022), STAS_31838 (A0A5A7R9Z0), STAS_32401 (A0A5A7RAN0)
  pyruvate + ATP = phosphoenolpyruvate + ADP + H(+) [RHEA:18157]

Not placed at a step:
Other members. Genes: STAS_05266 (A0A5A7PA47), STAS_07127 (A0A5A7PDY9), PFP-ALPHA (STAS_08062, A0A5A7PH38), STAS_10332 (A0A5A7PNT3), STAS_13370 (A0A5A7PW37), STAS_16123 (A0A5A7Q3Q1), STAS_17452 (A0A5A7Q8P0), STAS_22344 (A0A5A7QK95), STAS_23754 (A0A5A7QNK7), STAS_29844 (A0A5A7R6P5), STAS_31835 (A0A5A7R9Z5), STAS_32681 (A0A5A7REG3)

Pathway: glycolysis (carbohydrate degradation) in Striga asiatica.
